Selenocompound metabolism - Penaeus monodon (black tiger shrimp)
KEGG pathway pmoo00450
Organism: Penaeus monodon (black tiger shrimp) (Eukaryotes > Animals > other Arthropods > Crustaceans)
The steps and any description are KEGG's general ones. This genome's genes are matched to them by orthology.
Class: Metabolism > Metabolism of other amino acids

[Reactions]
- L-Selenocysteine => L-Alanine + Hydrogen selenide. L-Selenocysteine + Reduced acceptor <=> Hydrogen selenide + L-Alanine + Acceptor (R03599, EC 4.4.1.16). Catalysed by selenocysteine lyase: 119574692.
- Hydrogen selenide => Selenophosphoric acid. ATP + Hydrogen selenide + H2O <=> AMP + Selenophosphoric acid + Orthophosphate (R03595, EC 2.7.9.3). Catalysed by selenide, water dikinase: Sps1 (119587101).
- O-Phosphoseryl-tRNA(Sec) + Selenophosphoric acid => L-Selenocysteinyl-tRNA(Sec). O-Phosphoseryl-tRNA(Sec) + Selenophosphoric acid + H2O <=> L-Selenocysteinyl-tRNA(Sec) + 2 Orthophosphate (R08224, EC 2.9.1.2). Catalysed by O-phospho-L-seryl-tRNASec:L-selenocysteinyl-tRNA synthase: 119597397.
- Selenate => Adenylyl selenate. ATP + Selenate <=> Diphosphate + Adenylyl selenate (R04929, EC 2.7.7.4). Catalysed by 3'-phosphoadenosine 5'-phosphosulfate synthase: Papss (119578839).
- Se-Methyl-L-selenocysteine => Methaneselenol. Se-Methyl-L-selenocysteine + H2O <=> Pyruvate + Ammonia + Methaneselenol (R09366, EC 4.4.1.1). Catalysed by cystathionine gamma-lyase: Cth (119596235).
- Selenohomocysteine => L-Selenomethionine. Selenohomocysteine + 5-Methyltetrahydropteroyltri-L-glutamate <=> L-Selenomethionine + Tetrahydropteroyltri-L-glutamate (R09365, EC 2.1.1.13). Catalysed by 5-methyltetrahydrofolate--homocysteine methyltransferase: 119576734.
- L-Selenomethionine => Methaneselenol. L-Selenomethionine + H2O <=> Methaneselenol + Ammonia + 2-Oxobutanoate (R04770, EC 4.4.1.1). Catalysed by cystathionine gamma-lyase: Cth.
- L-Selenomethionine => Selenomethionyl-tRNA(Met). ATP + L-Selenomethionine + tRNA(Met) <=> AMP + Diphosphate + Selenomethionyl-tRNA(Met) (R04773, EC 6.1.1.10). Catalysed by methionyl-tRNA synthetase: 119580992.
- Selenite => Hydrogen selenide. Hydrogen selenide + 3 NADP+ + 3 H2O <=> Selenite + 3 NADPH + 5 H+ (R03596, EC 1.8.1.9). Catalysed by thioredoxin reductase (NADPH): Trxr1 (119578684).
- L-Seryl-tRNA(Sec) => O-Phosphoseryl-tRNA(Sec). L-Seryl-tRNA(Sec) + ATP <=> O-Phosphoseryl-tRNA(Sec) + ADP (R08223, EC 2.7.1.164). Catalysed by O-phosphoseryl-tRNA(Sec) kinase: Pstk (119595806).
- Methylselenic acid => Methaneselenol. 2 NADPH + 2 H+ + Methylselenic acid <=> 2 NADP+ + 2 H2O + Methaneselenol (R09372, EC 1.8.1.9). Catalysed by thioredoxin reductase (NADPH): Trxr1.
